# Protein biosynthesis > translation initiation > Pre-Initiation Complex (PIC) module > eIF2 Met-tRNA binding factor activity > eIF2 Met-tRNA binding factor complex > component eIF2-beta

Organism: Setaria italica
Source: MapMan bin assignment (PLAZA 5.0)

Genes assigned to this bin (2):
- Seita.2G434400
- Seita.9G414300

Identifier: 17.4.1.2.1.2
Parent bin: Protein biosynthesis > translation initiation > Pre-Initiation Complex (PIC) module > eIF2 Met-tRNA binding factor activity > eIF2 Met-tRNA binding factor complex
